# Cysteine and methionine metabolism - Bacillus spizizenii T30
KEGG pathway bit00270
Organism: Bacillus spizizenii T30 (Prokaryotes > Bacteria > Bacilli > Bacillus)
Projected from a reference pathway through KEGG orthologs, so not all of it need apply to this organism.
Class: Metabolism > Amino acid metabolism

Cysteine and methionine are sulfur-containing amino acids. Cysteine is synthesized from serine through different pathways in different organism groups. In bacteria and plants, cysteine is converted from serine (via acetylserine) by transfer of hydrogen sulfide. In animals, methionine-derived homocysteine is used as sulfur source and its condensation product with serine (cystathionine) is converted to cysteine. Cysteine is metabolized to pyruvate in multiple routes. Methionine is an essential amino acid, which animals cannot synthesize. In bacteria and plants, methionine is synthesized from aspartate. S-Adenosylmethionine (SAM), synthesized from methionine and ATP, is a methyl group donor in many important transfer reactions including DNA methylation for regulation of gene expression. SAM may also be used to regenerate methionine in the methionine salvage pathway.

Methionine salvage pathway (module M00034, complete in this genome)
(1) L-Methionine => S-Adenosyl-L-methionine. Orthophosphate + Diphosphate + S-Adenosyl-L-methionine <=> ATP + L-Methionine + H2O (R00177, EC 2.5.1.6). Catalysed by S-adenosylmethionine synthetase: BIS30_04655.
(2) S-Adenosyl-L-methionine => S-Adenosylmethioninamine. S-Adenosyl-L-methionine + H+ <=> S-Adenosylmethioninamine + CO2 (R00178, EC 4.1.1.50). Catalysed by S-adenosylmethionine decarboxylase: BIS30_03935.
(3) S-Adenosylmethioninamine => 5'-Methylthioadenosine. S-Adenosylmethioninamine + Putrescine <=> 5'-Methylthioadenosine + Spermidine (R01920, EC 2.5.1.16). Catalysed by spermidine synthase: BIS30_08470.
(4) 5'-Methylthioadenosine => 5-Methylthio-D-ribose. 5'-Methylthioadenosine + H2O <=> Adenine + 5-Methylthio-D-ribose (R01401, EC 3.2.2.9). Catalysed by adenosylhomocysteine nucleosidase: BIS30_03020.
(5) 5-Methylthio-D-ribose => S-Methyl-5-thio-D-ribose 1-phosphate. ATP + 5-Methylthio-D-ribose <=> ADP + S-Methyl-5-thio-D-ribose 1-phosphate (R04143, EC 2.7.1.100). Catalysed by 5-methylthioribose kinase: mtnK (BIS30_17580).
Alternative to steps 4-5: 5'-Methylthioadenosine => S-Methyl-5-thio-D-ribose 1-phosphate. 5'-Methylthioadenosine + Orthophosphate <=> Adenine + S-Methyl-5-thio-D-ribose 1-phosphate (R01402, EC 2.4.2.28). Catalysed by purine-nucleoside/S-methyl-5'-thioadenosine phosphorylase / adenosine deaminase: BIS30_18525.
(6) S-Methyl-5-thio-D-ribose 1-phosphate <=> S-Methyl-5-thio-D-ribulose 1-phosphate (R04420, EC 5.3.1.23). Catalysed by methylthioribose-1-phosphate isomerase: mtnA (BIS30_17575).
(7) S-Methyl-5-thio-D-ribulose 1-phosphate => 2,3-Diketo-5-methylthiopentyl-1-phosphate. S-Methyl-5-thio-D-ribulose 1-phosphate <=> 2,3-Diketo-5-methylthiopentyl-1-phosphate + H2O (R07392, EC 4.2.1.109). Catalysed by methylthioribulose-1-phosphate dehydratase: mtnB (BIS30_17605).
(8) 2,3-Diketo-5-methylthiopentyl-1-phosphate <=> 2-Hydroxy-3-keto-5-methylthiopentenyl-1-phosphate (R07393, EC 5.3.2.5). Catalysed by 2,3-diketo-5-methylthiopentyl-1-phosphate enolase: mtnW (BIS30_17595).
(9) 2-Hydroxy-3-keto-5-methylthiopentenyl-1-phosphate => 1,2-Dihydroxy-5-(methylthio)pent-1-en-3-one. 2-Hydroxy-3-keto-5-methylthiopentenyl-1-phosphate + H2O <=> 1,2-Dihydroxy-5-(methylthio)pent-1-en-3-one + Orthophosphate (R07394, EC 3.1.3.87). Catalysed by 2-hydroxy-3-keto-5-methylthiopentenyl-1-phosphate phosphatase: mtnX (BIS30_17600).
(10) 1,2-Dihydroxy-5-(methylthio)pent-1-en-3-one => 4-Methylthio-2-oxobutanoic acid. 1,2-Dihydroxy-5-(methylthio)pent-1-en-3-one + Oxygen <=> 4-Methylthio-2-oxobutanoic acid + Formate (R07364, EC 1.13.11.54). Catalysed by 1,2-dihydroxy-3-keto-5-methylthiopentene dioxygenase: BIS30_17610.
(11) 4-Methylthio-2-oxobutanoic acid <=> L-Methionine. L-Glutamine + 4-Methylthio-2-oxobutanoic acid <=> 2-Oxoglutaramate + L-Methionine (R12507, EC 2.6.1.117). Catalysed by L-glutamine---4-(methylsulfanyl)-2-oxobutanoate aminotransferase: BIS30_17590.

Methionine biosynthesis, aspartate => homoserine => methionine (module M00017, complete in this genome)
(1) L-Aspartate => 4-Phospho-L-aspartate. ATP + L-Aspartate <=> ADP + 4-Phospho-L-aspartate (R00480, EC 2.7.2.4). Catalysed by aspartate kinase: BIS30_03655, BIS30_12475, BIS30_19240.
(2) 4-Phospho-L-aspartate => L-Aspartate 4-semialdehyde. L-Aspartate 4-semialdehyde + Orthophosphate + NADP+ <=> 4-Phospho-L-aspartate + NADPH + H+ (R02291, EC 1.2.1.11). Catalysed by aspartate-semialdehyde dehydrogenase: BIS30_19235.
(3) L-Aspartate 4-semialdehyde <=> L-Homoserine. L-Homoserine + NAD+ <=> L-Aspartate 4-semialdehyde + NADH + H+ (R01773, EC 1.1.1.3). Catalysed by homoserine dehydrogenase: BIS30_05690. Alternatively: L-Homoserine + NADP+ <=> L-Aspartate 4-semialdehyde + NADPH + H+ (R01775, EC 1.1.1.3). Catalysed by homoserine dehydrogenase: BIS30_05690.
(4) L-Homoserine <=> O-Succinyl-L-homoserine. Succinyl-CoA + L-Homoserine <=> CoA + O-Succinyl-L-homoserine (R01777, EC 2.3.1.46). Catalysed by homoserine O-succinyltransferase/O-acetyltransferase: BIS30_00585.
(5) O-Succinyl-L-homoserine => L-Cystathionine. O-Succinyl-L-homoserine + L-Cysteine <=> L-Cystathionine + Succinate (R03260, EC 2.5.1.48). Catalysed by cystathionine gamma-synthase: BIS30_16650.
(6) From the product of step 3: L-Homoserine => O-Phospho-L-homoserine. ATP + L-Homoserine <=> ADP + O-Phospho-L-homoserine (R01771, EC 2.7.1.39). Catalysed by homoserine kinase: BIS30_05680.
(7) O-Phospho-L-homoserine => L-Cystathionine. Reaction R13363. No gene is listed for this step.
(8) L-Cystathionine => L-Homocysteine. L-Cystathionine + H2O <=> L-Homocysteine + Ammonia + Pyruvate (R01286, EC 4.4.1.13). Catalysed by cysteine-S-conjugate beta-lyase: BIS30_16655; cysteine-S-conjugate beta-lyase: BIS30_05270.
(9) L-Homocysteine => L-Methionine. 5-Methyltetrahydrofolate + L-Homocysteine <=> Tetrahydrofolate + L-Methionine (R00946, EC 2.1.1.13). Catalysed by methionine synthase / methylenetetrahydrofolate reductase (NADH): BIS30_16215. Alternatively: 5-Methyltetrahydropteroyltri-L-glutamate + L-Homocysteine <=> Tetrahydropteroyltri-L-glutamate + L-Methionine (R04405, EC 2.1.1.14). Catalysed by 5-methyltetrahydropteroyltriglutamate--homocysteine methyltransferase: BIS30_17375.

Cysteine biosynthesis, methionine => cysteine (module M00609, complete in this genome)
(1) L-Methionine => S-Adenosyl-L-methionine. Reaction R00177 (BIS30_04655), as in step 1 of module M00034.
(2) S-Adenosyl-L-methionine <=> S-Adenosyl-L-homocysteine (R10404, EC 2.1.1.-). Catalysed by putative AdoMet-dependent methyltransferase: BIS30_03025.
(3) S-Adenosyl-L-homocysteine => S-Ribosyl-L-homocysteine. S-Adenosyl-L-homocysteine + H2O <=> S-Ribosyl-L-homocysteine + Adenine (R00194, EC 3.2.2.9). Catalysed by adenosylhomocysteine nucleosidase: BIS30_03020.
(4) S-Ribosyl-L-homocysteine => L-Homocysteine. S-Ribosyl-L-homocysteine <=> (S)-4,5-Dihydroxypentane-2,3-dione + L-Homocysteine (R01291, EC 4.4.1.21). Catalysed by S-ribosylhomocysteine lyase: BIS30_04725.
(5) L-Homocysteine => L-Cystathionine. O-Acetyl-L-serine + L-Homocysteine <=> L-Cystathionine + Acetate (R10305, EC 2.5.1.134). Catalysed by cystathionine beta-synthase (O-acetyl-L-serine): BIS30_03015.
(6) L-Cystathionine <=> L-Cysteine. L-Cystathionine + H2O <=> L-Cysteine + Ammonia + 2-Oxobutanoate (R01001, EC 4.4.1.1). Catalysed by cystathionine gamma-lyase / homocysteine desulfhydrase: BIS30_03010.

Cysteine biosynthesis, serine => cysteine (module M00021, complete in this genome)
(1) L-Serine <=> O-Acetyl-L-serine. L-Serine + Acetyl-CoA <=> O-Acetyl-L-serine + CoA (R00586, EC 2.3.1.30). Catalysed by serine O-acetyltransferase: BIS30_10915.
(2) O-Acetyl-L-serine + Hydrogen sulfide => L-Cysteine. O-Acetyl-L-serine + Hydrogen sulfide <=> L-Cysteine + Acetate (R00897, EC 2.5.1.47). Catalysed by cysteine synthase: BIS30_04365, BIS30_10790.

Further reactions
S-Adenosyl-L-methionine => S-Adenosyl-L-homocysteine. S-Adenosyl-L-methionine + DNA cytosine <=> S-Adenosyl-L-homocysteine + 5-Methylcytosine in DNA (R04858, EC 2.1.1.37). Catalysed by DNA (cytosine-5)-methyltransferase 1: BIS30_09930, BIS30_20265.
4-Methylthio-2-oxobutanoic acid => L-Methionine. L-Methionine + H2O + Oxygen <=> 4-Methylthio-2-oxobutanoic acid + Ammonia + Hydrogen peroxide (R00648, EC 1.4.3.2). Catalysed by L-amino-acid oxidase: BIS30_00055.
1,2-Dihydroxy-5-(methylthio)pent-1-en-3-one => 3-(Methylthio)propanoate. 1,2-Dihydroxy-5-(methylthio)pent-1-en-3-one + Oxygen <=> 3-(Methylthio)propanoate + Formate + CO (R07363, EC 1.13.11.53). Catalysed by 1,2-dihydroxy-3-keto-5-methylthiopentene dioxygenase: BIS30_17610.
L-Homocysteine => L-Methionine. S-Methyl-L-methionine + L-Homocysteine <=> 2 L-Methionine (R11063, EC 2.1.1.10). Catalysed by homocysteine S-methyltransferase: mmuM (BIS30_11740).
L-Homoserine => O-Acetyl-L-homoserine. Acetyl-CoA + L-Homoserine <=> CoA + O-Acetyl-L-homoserine (R01776, EC 2.3.1.31). Catalysed by homoserine O-succinyltransferase/O-acetyltransferase: BIS30_00585.
O-Acetyl-L-homoserine => L-Homocysteine. O-Acetyl-L-homoserine + Thiosulfate + Thioredoxin + H+ <=> L-Homocysteine + Sulfite + Thioredoxin disulfide + Acetate (R02026). Catalysed by cystathionine gamma-synthase: BIS30_16650.
O-Acetyl-L-homoserine => L-Cystathionine. O-Acetyl-L-homoserine + L-Cysteine <=> L-Cystathionine + Acetate (R03217, EC 2.5.1.48). Catalysed by cystathionine gamma-synthase: BIS30_16650.
O-Succinyl-L-homoserine => 2-Oxobutanoate. O-Succinyl-L-homoserine + H2O <=> 2-Oxobutanoate + Succinate + Ammonia (R00999, EC 2.5.1.48). Catalysed by cystathionine gamma-synthase: BIS30_16650.
2-Oxobutanoate <=> (S)-2-Aminobutanoate. (S)-2-Aminobutanoate + 2-Oxoglutarate <=> 2-Oxobutanoate + L-Glutamate (R10991, EC 2.6.1.42). Catalysed by branched-chain amino acid aminotransferase: BIS30_09055, BIS30_11730.
O-Succinyl-L-homoserine => L-Homocysteine. O-Succinyl-L-homoserine + Hydrogen sulfide <=> L-Homocysteine + Succinate (R01288, EC 2.5.1.48). Catalysed by cystathionine gamma-synthase: BIS30_16650.
L-Cysteine <=> Pyruvate. L-Cysteine + H2O <=> Hydrogen sulfide + Pyruvate + Ammonia (R00782, EC 4.4.1.1, 4.4.1.13). Catalysed by cysteine-S-conjugate beta-lyase: BIS30_16655; cysteine-S-conjugate beta-lyase: BIS30_05270; cystathionine gamma-lyase / homocysteine desulfhydrase: BIS30_03010.
L-Cysteine => 3-Sulfino-L-alanine. L-Cysteine + Oxygen <=> 3-Sulfino-L-alanine (R00893, EC 1.13.11.20). Catalysed by cysteine dioxygenase: BIS30_05085.
3-Sulfino-L-alanine => 3-Sulfinylpyruvate. 3-Sulfino-L-alanine + 2-Oxoglutarate <=> 3-Sulfinylpyruvate + L-Glutamate (R02619, EC 2.6.1.1). Catalysed by aspartate aminotransferase: BIS30_00830; aspartate aminotransferase: BIS30_15485.
Mercaptopyruvate => 3-Mercaptolactate. 3-Mercaptolactate + NAD+ <=> Mercaptopyruvate + NADH + H+ (R03104, EC 1.1.1.27). Catalysed by L-lactate dehydrogenase: BIS30_12070.
L-Cysteine <=> Mercaptopyruvate. L-Cysteine + 2-Oxoglutarate <=> Mercaptopyruvate + Glutamate (R00896, EC 2.6.1.1). Catalysed by aspartate aminotransferase: BIS30_00830; aspartate aminotransferase: BIS30_15485.
L-Cysteate <=> 3-Sulfopyruvate. L-Cysteate + 2-Oxoglutarate <=> 3-Sulfopyruvate + L-Glutamate (R02433, EC 2.6.1.1). Catalysed by aspartate aminotransferase: BIS30_00830; aspartate aminotransferase: BIS30_15485.
L-Cysteine <=> D-Cysteine (R00903, EC 5.1.1.10). Catalysed by amino-acid racemase: BIS30_06885.
L-Cystine => Thiocysteine. L-Cystine + H2O <=> Pyruvate + Ammonia + Thiocysteine (R02408, EC 4.4.1.1, 4.4.1.13). Catalysed by cysteine-S-conjugate beta-lyase: BIS30_16655; cysteine-S-conjugate beta-lyase: BIS30_05270; cystathionine gamma-lyase / homocysteine desulfhydrase: BIS30_03010.
L-Serine => Dehydroalanine. L-Serine <=> Dehydroalanine + H2O (R00590, EC 4.3.1.17). Catalysed by L-serine dehydratase: BIS30_18770, BIS30_18775.
O-Phospho-L-serine <=> 3-Phosphonooxypyruvate. O-Phospho-L-serine + 2-Oxoglutarate <=> 3-Phosphonooxypyruvate + L-Glutamate (R04173, EC 2.6.1.52). Catalysed by phosphoserine aminotransferase: BIS30_15715.
3-Phosphonooxypyruvate <=> 3-Phospho-D-glycerate. 3-Phospho-D-glycerate + NAD+ <=> 3-Phosphonooxypyruvate + NADH + H+ (R01513, EC 1.1.1.95). Catalysed by D-3-phosphoglycerate dehydrogenase / 2-oxoglutarate reductase: BIS30_01195.
O-Phospho-L-serine => L-Cysteine. O-Phospho-L-serine + Hydrogen sulfide <=> L-Cysteine + Orthophosphate (R07274, EC 2.5.1.47). Catalysed by cysteine synthase: BIS30_04365, BIS30_10790.
L-Methionine S-oxide => L-Methionine. L-Methionine + Thioredoxin disulfide + H2O <=> L-Methionine S-oxide + Thioredoxin (R02025, EC 1.8.4.14). Catalysed by L-methionine (R)-S-oxide reductase: BIS30_04200.
(2R)-3-Sulfolactate <=> 3-Sulfopyruvate. (2R)-3-Sulfolactate + NAD+ <=> 3-Sulfopyruvate + NADH + H+ (R07136, EC 1.1.1.37). Catalysed by malate dehydrogenase: BIS30_03995.

Compounds on the reference map, across all species
S-Adenosyl-L-methionine; S-Adenosyl-L-homocysteine; Pyruvate; L-Alanine; L-Aspartate; Glutathione; Sulfate; L-Serine; L-Methionine; Sulfite; L-Cysteine; 2-Oxobutanoate; L-Homocysteine; 5'-Methylthioadenosine; 3-Phospho-D-glycerate; L-Homoserine; Hydrogen sulfide; Methanethiol; L-Aspartate 4-semialdehyde; L-Cystine; L-Cysteate; 3-Sulfino-L-alanine; D-Cysteine; Mercaptopyruvate; O-Acetyl-L-serine; O-Phospho-L-serine; O-Acetyl-L-homoserine; O-Succinyl-L-homoserine; S-Adenosylmethioninamine; 4-Methylthio-2-oxobutanoic acid; 1-Aminocyclopropane-1-carboxylate; L-Homocystine; Thiocysteine; Dehydroalanine; L-Cystathionine; (S)-2-Aminobutanoate; L-Methionine S-oxide; 4-Phospho-L-aspartate; 5-Methylthio-D-ribose; N-Formylmethionine; 3-Phosphonooxypyruvate; S-Inosyl-L-homocysteine; S-Ribosyl-L-homocysteine; S-Methyl-5-thio-D-ribose 1-phosphate; S-Methyl-5-thio-D-ribulose 1-phosphate; Nicotianamine; Aminoacyl-L-methionine; S-Glutathionyl-L-cysteine; 3-Sulfinylpyruvate; 3-Sulfopyruvate; 3-Mercaptolactate; S-Sulfo-L-cysteine; Ethylene; 3-(Methylthio)propanoate; Sulfur dioxide; 1-Deoxy-D-xylulose 5-phosphate; HSO3-; (S)-3-Sulfolactate; (2R)-3-Sulfolactate; 1,2-Dihydroxy-5-(methylthio)pent-1-en-3-one; 2,3-Diketo-5-methylthiopentyl-1-phosphate; 2-Hydroxy-3-keto-5-methylthiopentenyl-1-phosphate; N-Acyl-L-homoserine lactone; 5'-S-Methyl-5'-thioinosine; gamma-L-Glutamyl-L-2-aminobutyrate; Ophthalmate; S-Methyl-1-thio-D-xylulose 5-phosphate

Modules complete in this genome
Cysteine biosynthesis, serine => cysteine (M00021)
Methionine salvage pathway (M00034)
Methionine biosynthesis, aspartate => homoserine => methionine (M00017)
Cysteine biosynthesis, methionine => cysteine (M00609)

Related pathways
Glycolysis / Gluconeogenesis; Alanine, aspartate and glutamate metabolism; Glycine, serine and threonine metabolism; Valine, leucine and isoleucine biosynthesis; Taurine and hypotaurine metabolism; Glutathione metabolism; Pyruvate metabolism; Propanoate metabolism; Pantothenate and CoA biosynthesis; Terpenoid backbone biosynthesis; Sulfur metabolism
